Organism: Pseudoxanthomonas suwonensis. Proteins placed by automatic annotation (unreviewed entries).

Member: dTDP-4-dehydrorhamnose 3,5-epimerase (EC 5.1.3.13). Genes: WQ53_12465 (A0A0E3UNT2)
  dTDP-4-dehydro-6-deoxy-alpha-D-glucose = dTDP-4-dehydro-beta-L-rhamnose [RHEA:16969]
Member: dTDP-4-dehydrorhamnose reductase (EC 1.1.1.133). Genes: WQ53_12470 (A0A0E3Z2K5)
  dTDP-beta-L-rhamnose + NADP(+) = dTDP-4-dehydro-beta-L-rhamnose + NADPH + H(+) [RHEA:21796]

Pathway: dTDP-L-rhamnose biosynthesis (carbohydrate biosynthesis) in Pseudoxanthomonas suwonensis.
